1,3-β-D-glucan biosynthesis

Organism: Zea mays CML228
Source: MaizeGDB_E2P2_CML228 E2P2 pathway table (computationally predicted pathway/genome database)

Steps:
1. UDP-α-D-glucose + a 1,3-β-D-glucan => a 1,3-β-D-glucan + UDP (EC 2.4.1.34; 13-BETA-GLUCAN-SYNTHASE-RXN)
   enzyme: 1,3-beta-glucan synthase, encoded by Zm00022ab001600, Zm00022ab002330, Zm00022ab026990, Zm00022ab028960, Zm00022ab028970, Zm00022ab037430, Zm00022ab049810, Zm00022ab084190, Zm00022ab086910, Zm00022ab118680, Zm00022ab126840, Zm00022ab135500, Zm00022ab145350, Zm00022ab154340, Zm00022ab158680, Zm00022ab160240, Zm00022ab164210, Zm00022ab164350, Zm00022ab164360, Zm00022ab164370, Zm00022ab164380, Zm00022ab164390, Zm00022ab205690, Zm00022ab231990, Zm00022ab241880, Zm00022ab241890, Zm00022ab263860, Zm00022ab263870, Zm00022ab263880, Zm00022ab265800, Zm00022ab271520, Zm00022ab273210, Zm00022ab273250, Zm00022ab277070, Zm00022ab307960, Zm00022ab353360, Zm00022ab354760, Zm00022ab379570, Zm00022ab396970, Zm00022ab418450, Zm00022ab461220

Genes (41): Zm00022ab001600, Zm00022ab002330, Zm00022ab026990, Zm00022ab028960, Zm00022ab028970, Zm00022ab037430, Zm00022ab049810, Zm00022ab084190, Zm00022ab086910, Zm00022ab118680, Zm00022ab126840, Zm00022ab135500, Zm00022ab145350, Zm00022ab154340, Zm00022ab158680, Zm00022ab160240, Zm00022ab164210, Zm00022ab164350, Zm00022ab164360, Zm00022ab164370, Zm00022ab164380, Zm00022ab164390, Zm00022ab205690, Zm00022ab231990, Zm00022ab241880, Zm00022ab241890, Zm00022ab263860, Zm00022ab263870, Zm00022ab263880, Zm00022ab265800, Zm00022ab271520, Zm00022ab273210, Zm00022ab273250, Zm00022ab277070, Zm00022ab307960, Zm00022ab353360, Zm00022ab354760, Zm00022ab379570, Zm00022ab396970, Zm00022ab418450, Zm00022ab461220

Identifier: PWY-6773
Synonyms: callose biosynthesis
Pathway class: Polysaccharide Biosynthesis
Evidence in the reference record: computational

Summary (from the reference record of this pathway):
Cell walls of higher plants contain callose, which is a linear homopolysaccharide made up a 1,3-β-D-glucan with β-1,6 branches. Callose plays an important role in many processes associated with plant development and in response to environmental stimuli in the form of abiotic and biotic stresses. Callose is also a transitory component of cell plate involved in the formation of new walls during cell division. It is a structural component of plasmodesmatal canals, and is also found in developing cell walls of fibre cells and cotton seed hairs [PMID 19410266]. The source for the sugar units for callose biosynthesis is UDP-D-glucose, and the main enzyme in callose biosynthesis is callose synthase. The molecular mechanism underlying callose biosynthesis is still poorly understood. Molecular studies have revealed a set of genes in Arabidopsis genome that catalyze and degrade callose [PMID 19286936]. 12 glucan synthase like (GSL) genes appear to be involved in male gametogenesis in Arabidopsis [PMID 18315544]. Two genes, GSL1 and GSL5, are also known to play a role in pollen development and fertility [PMID 16021399]. Callose is degraded by β-1,3-glucanases [PMID 11785931]. See [PMID 19816126] for a review.
